Polypeptide chain elongation in Corynebacterium mustelae

Class: Protein biosynthesis. Proteins placed by automatic annotation (unreviewed entries).

Other members. Genes: efp (CMUST_08570, A0A0G3H2I6)
